Organism: Triticum dicoccoides
Source: MapMan bin assignment (PLAZA 5.0)

Genes assigned to this bin (4):
TRIDC5AG020300, TRIDC5AG061690, TRIDC5BG018740, TRIDC5BG065740

MapMan bin: Protein translocation > nucleus > nucleocytoplasmic transport > nuclear pore complex (NPC) > nuclear basket > nucleoporin (NUP1/NUP136)
Identifier: 23.5.1.1.5.3
Parent bin: Protein translocation > nucleus > nucleocytoplasmic transport > nuclear pore complex (NPC) > nuclear basket
